A KEGG organism pathway
Organism: Thermosediminibacter oceani (Prokaryotes > Bacteria > Clostridia > Thermosediminibacter)
Projected from a reference pathway through KEGG orthologs, so not all of it need apply to this organism.

Reactions:
  UDP-glucose <=> UDP-glucuronate. UDP-glucose + H2O + 2 NAD+ <=> UDP-glucuronate + 2 NADH + 2 H+ (R00286, EC 1.1.1.22). Catalysed by UDPglucose 6-dehydrogenase: Toce_0502.
  Xylitol <=> D-Xylulose. Xylitol + NAD+ <=> D-Xylulose + NADH + H+ (R01896, EC 1.1.1.14). Catalysed by L-iditol 2-dehydrogenase: Toce_0293, Toce_1442, Toce_1443.
  D-Xylulose <=> D-Xylulose 5-phosphate. ATP + D-Xylulose <=> ADP + D-Xylulose 5-phosphate (R01639, EC 2.7.1.17). Catalysed by xylulokinase: Toce_1874.
  D-Glucose 1-phosphate => UDP-glucose. UTP + D-Glucose 1-phosphate <=> Diphosphate + UDP-glucose (R00289, EC 2.7.7.9). Catalysed by UTP--glucose-1-phosphate uridylyltransferase: Toce_0480.
  D-Altronate => 2-Dehydro-3-deoxy-D-gluconate. D-Altronate <=> 2-Dehydro-3-deoxy-D-gluconate + H2O (R01540, EC 4.2.1.7). Catalysed by altronate dehydratase small subunit: Toce_0650; altronate dehydratase large subunit: Toce_0651.
  D-Xylulose <=> D-Lyxose (R01898, EC 5.3.1.15). Catalysed by D-lyxose ketol-isomerase: Toce_1877.
  D-Ribulose 5-phosphate <=> D-Xylulose 5-phosphate (R01529, EC 5.1.3.1). Catalysed by ribulose-phosphate 3-epimerase: Toce_1033.

Compounds on the reference map, across all species:
Pyruvate; 2-Oxoglutarate; UDP-glucose; D-Glucose 1-phosphate; Glycerone phosphate; Glycerol; UDP-glucuronate; D-Xylose; D-Glucuronate; D-Ribulose 5-phosphate; 2-Dehydro-3-deoxy-D-gluconate; D-Arabinose; D-Xylulose 5-phosphate; L-Arabinose; Glycolaldehyde; D-Ribulose; D-Xylulose; L-Xylulose; D-Galacturonate; Xylitol; 2,5-Dioxopentanoate; Pectate; Ribitol; D-Lyxose; D-Xylonate; L-Ribulose; D-Mannonate; L-Arabitol; D-Tagaturonate; 3-Dehydro-L-gulonate; Pectin; CDP-ribitol; L-Gulonate; D-Altronate; D-Fructuronate; D-Ribitol 5-phosphate; L-Ribulose 5-phosphate; L-Lyxose; D-Arabitol; D-Xylonolactone; Digalacturonate; L-Glyceraldehyde; D-Xylono-1,4-lactone; beta-D-Glucuronoside; L-Xylulose 5-phosphate; 2-Dehydro-3-deoxy-D-xylonate; 5-Dehydro-4-deoxy-D-glucuronate; (4S)-4,6-Dihydroxy-2,5-dioxohexanoate; (4R,5S)-4,5,6-Trihydroxy-2,3-dioxohexanoate; D-Glucuronate 1-phosphate; L-Xylonate; L-Lyxonate; 4-(4-Deoxy-alpha-D-gluc-4-enuronosyl)-D-galacturonate; L-Xylulose 1-phosphate; 3-Dehydro-L-gulonate 6-phosphate; L-Galactonate; 2-Dehydro-3-deoxy-L-galactonate; D-Ribulose 1-phosphate; 4-Deoxy-L-threo-hex-4-enopyranuronate

Name of this pathway: Pentose and glucuronate interconversions - Thermosediminibacter oceani
KEGG pathway toc00040
Class: Metabolism > Carbohydrate metabolism

Related pathways:
  Glycolysis / Gluconeogenesis; Citrate cycle (TCA cycle); Pentose phosphate pathway; Galactose metabolism; Amino sugar and nucleotide sugar metabolism; Glycerolipid metabolism; Riboflavin metabolism
